EMBL GEMs Aestuariivita boseongensis BS B2: Inorganic Ion Transport and Metabolism
Organism: Aestuariivita boseongensis BS B2
26 reactions and 26 genes.
The model file names no subsystems; reactions are grouped by the subsystem or pathway that their identifiers have in BiGG, VMH, KEGG or MetaCyc, so a group may be only a fragment of its pathway.

1. Calcium / sodium antiporter (1:1)
   Calcium [cytosol] + Sodium [periplasm] <=> Sodium [cytosol] + Calcium [periplasm]
   Genes: WP_050929290.1

2. Chloride transport out via proton antiport (2:1) (periplasm)
   H+ [cytosol] + 2 Chloride [periplasm] => 2 Chloride [cytosol] + H+ [periplasm]
   Genes: WP_050928031.1

3. Cobalt transport in via permease (no H+)
   Co2+ [periplasm] => Co2+ [cytosol]

4. Cuprous Oxidase (Cu+1), EC 1.16.3
   4 Cu+ + 4 H+ + O2 => 4 Cu2+ + 2 H2O  (periplasm)
   Genes: WP_050929710.1

5. Copper (Cu+2) ABC transporter (periplasm), EC 3.6.3.4
   ATP [cytosol] + Cu2+ [cytosol] + H2O [cytosol] => ADP [cytosol] + H+ [cytosol] + Phosphate [cytosol] + Cu2+ [periplasm]
   Genes: WP_050931695.1

6. FMNH2-dependent monooxygenase (methanesulfonate), EC 1.14.14.5
   Reduced FMN + Methanesulfonate + O2 => Formaldehyde + FMN + H+ + H2O + Sulfite  (cytosol)

7. Fe-enterobactin transport via ABC system (periplasm), EC 3.6.3.34
   ATP [cytosol] + H2O [cytosol] + Fe-enterobactin [periplasm] => ADP [cytosol] + Fe-enterobactin [cytosol] + H+ [cytosol] + Phosphate [cytosol]

8. Fe-enterobactin reduction (Fe(III)-unloading)
   FADH2 + 2 Fe-enterobactin => 2 Enterochelin + FAD + 2 Fe2+ + 2 H+  (cytosol)

9. Enterochelin transport (secretion periplasm)
   Enterochelin [periplasm] + H+ [periplasm] => H+ [cytosol] + Enterochelin [extracellular space]
   Genes: WP_050932057.1

10. Ferroxidase, EC 1.16.3.1
   4 Fe2+ + 4 H+ + O2 => 4 Fe3+ + 2 H2O  (periplasm)
   Genes: WP_050929710.1

11. Iron (III) transport via ABC system (periplasm to cytoplasm), EC 3.6.3.30
   ATP [cytosol] + H2O [cytosol] + Fe3+ [periplasm] => ADP [cytosol] + Fe3+ [cytosol] + H+ [cytosol] + Phosphate [cytosol]
   Genes: WP_050930505.1 and WP_050931566.1 and WP_082181969.1

12. Manganese Mn2 transport via ABC system periplasm, EC 3.6.3.35
   ATP [cytosol] + H2O [cytosol] + Mn2+ [periplasm] => ADP [cytosol] + H+ [cytosol] + Mn2+ [cytosol] + Phosphate [cytosol]
   Genes: WP_050929560.1 and WP_050929561.1 and WP_050929562.1 and WP_050929563.1

13. Molybdate transport via ABC system (periplasm), EC 3.6.3.29
   ATP [cytosol] + H2O [cytosol] + Molybdate [periplasm] => ADP [cytosol] + H+ [cytosol] + Molybdate [cytosol] + Phosphate [cytosol]
   Genes: WP_050927603.1 and WP_050927604.1 and WP_050927673.1

14. Sodium transport out via proton antiport (cytoplasm to periplasm)
   Sodium [cytosol] + H+ [periplasm] => H+ [cytosol] + Sodium [periplasm]
   Genes: WP_050927928.1 or WP_050929354.1

15. Ammonia reversible transport (periplasm)
   Ammonium [periplasm] <=> Ammonium [cytosol]
   Genes: WP_050928479.1 (can also be spontaneous)

16. Nickle (Ni+2) transport out via proton antiport (periplasm)
   Nickel [cytosol] + H+ [periplasm] => H+ [cytosol] + Nickel [periplasm]

17. O2 transport via diffusion (periplasm)
   O2 [periplasm] <=> O2 [cytosol]
   Genes: none (spontaneous)

18. Salmochelin S4 Fe III transport via ABC system periplasm
   ATP [cytosol] + H2O [cytosol] + Salmochelin-S4-Fe-III [periplasm] => ADP [cytosol] + H+ [cytosol] + Phosphate [cytosol] + Salmochelin-S4-Fe-III [cytosol]

19. Salmochelin S4 Fe III reduction Fe III unloading
   FADH2 + 2 Salmochelin-S4-Fe-III => FAD + 2 Fe2+ + 2 H+ + 2 Salmochelin-S4  (cytosol)

20. Salmochelin S4 transport secretion periplasm
   H+ [periplasm] + Salmochelin-S4 [periplasm] => H+ [cytosol] + Salmochelin-S4 [extracellular space]

21. Sulfate transport via ABC system (periplasm), EC 3.6.3.25
   ATP [cytosol] + H2O [cytosol] + Sulfate [periplasm] => ADP [cytosol] + H+ [cytosol] + Phosphate [cytosol] + Sulfate [cytosol]
   Genes: WP_050927603.1 and WP_050927604.1 and WP_050927673.1

22. Zinc (Zn+2) transport via ABC system (periplasm), EC 3.6.3.5
   ATP [cytosol] + H2O [cytosol] + Zinc [periplasm] => ADP [cytosol] + H+ [cytosol] + Phosphate [cytosol] + Zinc [cytosol]
   Genes: WP_050931513.1 and WP_050931514.1 and WP_050931516.1

23. Potassium transport in via proton symport (periplasm)
   H+ [periplasm] + Potassium [periplasm] => H+ [cytosol] + Potassium [cytosol]
   Genes: WP_050928460.1 or (WP_050928460.1 and WP_050931814.1)

24. Potassium transport out via proton antiport (periplasm)
   Potassium [cytosol] + H+ [periplasm] => H+ [cytosol] + Potassium [periplasm]
   Genes: WP_050927928.1 or WP_050929354.1 or WP_050930197.1

25. Nitrite transport in via proton symport, reversible (periplasm)
   H+ [periplasm] + Nitrite [periplasm] <=> H+ [cytosol] + Nitrite [cytosol]
   Genes: WP_050927956.1

26. Nitrate transport in via nitrite antiport (periplasm)
   Nitrite [cytosol] + Nitrate [periplasm] => Nitrate [cytosol] + Nitrite [periplasm]
   Genes: WP_050930793.1